A KEGG organism pathway
Organism: Rhizobium acidisoli (Prokaryotes > Bacteria > Alphaproteobacteria > Rhizobium)
Projected from a reference pathway through KEGG orthologs, so not all of it need apply to this organism.

Genes
* rocF (CO657_18635): arginase [K01476; EC 3.5.3.1]
* CO657_17435: type III PLP-dependent enzyme [K01581; EC 4.1.1.17]
* CO657_28110: amino acid decarboxylase [K01581; EC 4.1.1.17]
* petA (CO657_14205): ubiquinol-cytochrome c reductase iron-sulfur subunit [K00411; EC 7.1.1.8]

Name of this pathway: Efferocytosis - Rhizobium acidisoli
KEGG pathway rad04148
Class: Cellular Processes > Transport and catabolism
